A KEGG organism pathway
Organism: Treponema succinifaciens (Prokaryotes > Bacteria > Spirochaetota > Treponema)
Projected from a reference pathway through KEGG orthologs, so not all of it need apply to this organism.

Interactions and regulation (reference wiring, genes placed by orthology):
Key: -> activation, -| inhibition, => induced expression, =| repressed expression, --- binding, -+- dissociation, ..> indirect effect, -/- lost interaction, ... state change.
Tresu_1614 [cheA] -> Tresu_1611 [cheY]; Tresu_2207 [cheB] (phosphorylation)
Tresu_2207 [cheB] -> Tresu_0020 [mcp] group (Tresu_0020 [mcp], Tresu_0135 [mcp], Tresu_0471 [mcp], Tresu_0525 [mcp], Tresu_0632 [mcp], Tresu_0883 [mcp], Tresu_1558 [mcp], Tresu_1575 [mcp], Tresu_1706 [mcp], Tresu_1860 [mcp], Tresu_2150 [mcp], Tresu_2315 [mcp]) (demethylation, inhibition)
Tresu_0020 [mcp] group -> the complex of Tresu_1613 [cheW]/Tresu_1834 [cheW] + Tresu_1614 [cheA]
Tresu_1611 [cheY] ..> the complex of Tresu_1542 [fliN] + Tresu_1543 [fliM] + Tresu_1123 [fliG]/Tresu_1486 [fliG]
the complex of Tresu_1542 [fliN] + Tresu_1543 [fliM] + Tresu_1123 [fliG]/Tresu_1486 [fliG] ..> the complex of Tresu_1546 [motA] + Tresu_1545 [motB]
Tresu_2208 [cheR] -> Tresu_0020 [mcp] group (methylation, inhibition)
Tresu_1612 [cheX] -| Tresu_1611 [cheY] (dephosphorylation)
Tresu_1542 [fliN] -| Tresu_1611 [cheY] (dephosphorylation)
D-Ribose -> Tresu_0220 [rbsB]
D-Galactose -> Tresu_1359 [mglB]

Genes:
Tresu_0020: methyl-accepting chemotaxis sensory transducer [K03406]
Tresu_0135: methyl-accepting chemotaxis sensory transducer [K03406]
Tresu_0471: methyl-accepting chemotaxis sensory transducer [K03406]
Tresu_0525: methyl-accepting chemotaxis sensory transducer [K03406]
Tresu_0632: methyl-accepting chemotaxis sensory transducer [K03406]
Tresu_0883: methyl-accepting chemotaxis sensory transducer [K03406]
Tresu_1558: methyl-accepting chemotaxis sensory transducer [K03406]
Tresu_1575: methyl-accepting chemotaxis sensory transducer with Cache sensor [K03406]
Tresu_1706: methyl-accepting chemotaxis sensory transducer with Cache sensor [K03406]
Tresu_1860: methyl-accepting chemotaxis sensory transducer [K03406]
Tresu_2150: methyl-accepting chemotaxis sensory transducer [K03406]
Tresu_2315: methyl-accepting chemotaxis sensory transducer [K03406]
Tresu_0220: hypothetical protein [K10439]
Tresu_1359: galactose/glucose-binding lipoprotein [K10540]
Tresu_1614: CheA signal transduction histidine kinase [K03407; EC 2.7.13.3]
Tresu_1613: MCP methyltransferase, CheR-type [K03408]
Tresu_1834: CheW protein [K03408]
Tresu_1611: response regulator receiver protein [K03413]
Tresu_1612: CheC domain protein [K03409]
Tresu_2207: response regulator receiver modulated CheB methylesterase [K03412; EC 3.1.1.61, 3.5.1.44]
Tresu_2208: MCP methyltransferase, CheR-type [K00575; EC 2.1.1.80]
Tresu_1123: flagellar motor switch protein FliG [K02410]
Tresu_1486: Flagellar motor switch protein FliG, C-terminal [K02410]
Tresu_1543: flagellar motor switch protein FliM [K02416]
Tresu_1542: flagellar motor switch protein FliN [K02417]
Tresu_1546: MotA/TolQ/ExbB proton channel [K02556]
Tresu_1545: OmpA/MotB domain protein [K02557]

The pathway described above: Bacterial chemotaxis - Treponema succinifaciens
KEGG pathway tsu02030
Class: Cellular Processes > Cell motility
